A KEGG organism pathway
Organism: Legionella lansingensis (Prokaryotes > Bacteria > other Gammaproteobacteria > Legionella)
Projected from a reference pathway through KEGG orthologs, so not all of it need apply to this organism.

Genes
- hcl (44548918_00705): acyl CoA synthetase, long chain fatty acid:CoA ligase [K01897; EC 6.2.1.3]
- fAA1 (44548918_00860): long-chain fatty-acid-CoA ligase [K01897; EC 6.2.1.3]
- fadD (44548918_01531): long-chain fatty-acid-CoA ligase [K01897; EC 6.2.1.3]
- 44548918_02244: mevalonate kinase [K00869; EC 2.7.1.36]
- icd (44548918_01704): isocitrate dehydrogenase [K00031; EC 1.1.1.42]
- leuA_2 (44548918_02058): hydroxymethylglutaryl-CoA lyase [K01640; EC 4.1.3.4]
- sodC (44548918_02104): superoxide dismutase, Cu, Zn [K04565; EC 1.15.1.1]
- sodB (44548918_02625): superoxide dismutase, iron [K04564; EC 1.15.1.1]

Name of this pathway: Peroxisome - Legionella lansingensis
KEGG pathway llg04146
Class: Cellular Processes > Transport and catabolism

Peroxisomes are essential organelles that play a key role in redox signalling and lipid homeostasis. They contribute to many crucial metabolic processes such as fatty acid oxidation, biosynthesis of ether lipids and free radical detoxification. The biogenesis of peroxisomes starts with the early peroxins PEX3, PEX16 and PEX19 and proceeds via several steps. The import of membrane proteins into peroxisomes needs PEX19 for recognition, targeting and insertion via docking at PEX3. Matrix proteins in the cytosol are recognized by peroxisomal targeting signals (PTS) and transported to the docking complex at the peroxisomal membrane. Peroxisomes' deficiencies lead to severe and often fatal inherited peroxisomal disorders (PD). PDs are usually classified in two groups. The first group is disorders of peroxisome biogenesis which include Zellweger syndrome, and the second group is single peroxisomal enzyme deficiencies.
